Organism: Alishewanella jeotgali KCTC 22429. Proteins placed by automatic annotation (unreviewed entries).

Sub-pathway: L-glutamate 5-semialdehyde from L-glutamate
Step 1 of 2: glutamate 5-kinase (EC 2.7.2.11). Genes: proB (AJE_08587, H3ZED5), proB (AJE_14350, H3ZHL2)
  L-glutamate + ATP = L-glutamyl 5-phosphate + ADP [RHEA:14877]
Step 2 of 2: glutamate-5-semialdehyde dehydrogenase (EC 1.2.1.41). Genes: proA (AJE_14355, H3ZHL3)
  L-glutamate 5-semialdehyde + phosphate + NADP(+) = L-glutamyl 5-phosphate + NADPH + H(+) [RHEA:19541]

Sub-pathway: L-proline from L-glutamate 5-semialdehyde
Step 1 of 1: pyrroline-5-carboxylate reductase (EC 1.5.1.2). Genes: proC (AJE_14740, H3ZHU0)
  L-proline + NAD(+) = (S)-1-pyrroline-5-carboxylate + NADH + 2 H(+) [RHEA:14105]
  L-proline + NADP(+) = (S)-1-pyrroline-5-carboxylate + NADPH + 2 H(+) [RHEA:14109]

Pathway: L-proline biosynthesis (amino-acid biosynthesis) in Alishewanella jeotgali KCTC 22429.
